EMBL GEMs Borrelia turicatae 91E135: Transport, Inner Membrane
Organism: Borrelia turicatae 91E135
54 reactions and 8 genes.
The model file names no subsystems; reactions are grouped by the subsystem or pathway that their identifiers have in BiGG, VMH, KEGG or MetaCyc, so a group may be only a fragment of its pathway.

1. 1,2 diacylglycerol transport via flipping (periplasm to cytoplasm, n-C12:0) (12DGR120tipp)
   1,2-Diacyl-sn-glycerol (didodecanoyl, n-C12:0) [periplasm] → 1,2-Diacyl-sn-glycerol (didodecanoyl, n-C12:0) [cytosol]

2. 1,2 diacylglycerol transport via flipping (periplasm to cytoplasm, n-C14:0) (12DGR140tipp)
   1,2-Diacyl-sn-glycerol (ditetradecanoyl, n-C14:0) [periplasm] → 1,2-Diacyl-sn-glycerol (ditetradecanoyl, n-C14:0) [cytosol]

3. 1,2 diacylglycerol transport via flipping (periplasm to cytoplasm, n-C16:0) (12DGR160tipp)
   1,2-Diacyl-sn-glycerol (dihexadecanoyl, n-C16:0) [periplasm] → 1,2-Diacyl-sn-glycerol (dihexadecanoyl, n-C16:0) [cytosol]

4. 1,2 diacylglycerol transport via flipping (periplasm to cytoplasm, n-C18:0) (12DGR180tipp)
   1,2-Diacyl-sn-glycerol (dioctadecanoyl, n-C18:0) [periplasm] → 1,2-Diacyl-sn-glycerol (dioctadecanoyl, n-C18:0) [cytosol]

5. 1,2 diacylglycerol transport via flipping (periplasm to cytoplasm, n-C18:1) (12DGR181tipp)
   1,2-Diacyl-sn-glycerol (dioctadec-11-enoyl, n-C18:1) [periplasm] → 1,2-Diacyl-sn-glycerol (dioctadec-11-enoyl, n-C18:1) [cytosol]

6. 2-Acyl-sn-glycero-3-phosphoethanolamine (n-C12:0) transporter via facilitated diffusion (periplasm) (2AGPE120tipp)
   2-Acyl-sn-glycero-3-phosphoethanolamine (n-C12:0) [periplasm] → 2-Acyl-sn-glycero-3-phosphoethanolamine (n-C12:0) [cytosol]

7. 2-Acyl-sn-glycero-3-phosphoethanolamine (n-C14:0) transporter via facilitated diffusion (periplasm) (2AGPE140tipp)
   2-Acyl-sn-glycero-3-phosphoethanolamine (n-C14:0) [periplasm] → 2-Acyl-sn-glycero-3-phosphoethanolamine (n-C14:0) [cytosol]

8. 2-Acyl-sn-glycero-3-phosphoethanolamine (n-C14:1) transporter via facilitated diffusion (periplasm) (2AGPE141tipp)
   2-Acyl-sn-glycero-3-phosphoethanolamine (n-C14:1) [periplasm] → 2-Acyl-sn-glycero-3-phosphoethanolamine (n-C14:1) [cytosol]

9. 2-Acyl-sn-glycero-3-phosphoethanolamine (n-C16:0) transporter via facilitated diffusion (periplasm) (2AGPE160tipp)
   2-Acyl-sn-glycero-3-phosphoethanolamine (n-C16:0) [periplasm] → 2-Acyl-sn-glycero-3-phosphoethanolamine (n-C16:0) [cytosol]

10. 2-Acyl-sn-glycero-3-phosphoethanolamine (n-C16:1) transporter via facilitated diffusion (periplasm) (2AGPE161tipp)
   2-Acyl-sn-glycero-3-phosphoethanolamine (n-C16:1) [periplasm] → 2-Acyl-sn-glycero-3-phosphoethanolamine (n-C16:1) [cytosol]

11. 2-Acyl-sn-glycero-3-phosphoethanolamine (n-C18:0) transporter via facilitated diffusion (periplasm) (2AGPE180tipp)
   2-Acyl-sn-glycero-3-phosphoethanolamine (n-C18:0) [periplasm] → 2-Acyl-sn-glycero-3-phosphoethanolamine (n-C18:0) [cytosol]

12. 2-Acyl-sn-glycero-3-phosphoglycerol (n-C12:0) transporter via facilitated diffusion (periplasm) (2AGPG120tipp)
   2-Acyl-sn-glycero-3-phosphoglycerol (n-C12:0) [periplasm] → 2-Acyl-sn-glycero-3-phosphoglycerol (n-C12:0) [cytosol]

13. 2-Acyl-sn-glycero-3-phosphoglycerol (n-C14:0) transporter via facilitated diffusion (periplasm) (2AGPG140tipp)
   2-Acyl-sn-glycero-3-phosphoglycerol (n-C14:0) [periplasm] → 2-Acyl-sn-glycero-3-phosphoglycerol (n-C14:0) [cytosol]

14. 2-Acyl-sn-glycero-3-phosphoglycerol (n-C16:0) transporter via facilitated diffusion (periplasm) (2AGPG160tipp)
   2-Acyl-sn-glycero-3-phosphoglycerol (n-C16:0) [periplasm] → 2-Acyl-sn-glycero-3-phosphoglycerol (n-C16:0) [cytosol]

15. 2-Acyl-sn-glycero-3-phosphoglycerol (n-C16:1) transporter via facilitated diffusion (periplasm) (2AGPG161tipp)
   2-Acyl-sn-glycero-3-phosphoglycerol (n-C16:1) [periplasm] → 2-Acyl-sn-glycero-3-phosphoglycerol (n-C16:1) [cytosol]

16. 2-Acyl-sn-glycero-3-phosphoglycerol (n-C18:0) transporter via facilitated diffusion (periplasm) (2AGPG180tipp)
   2-Acyl-sn-glycero-3-phosphoglycerol (n-C18:0) [periplasm] → 2-Acyl-sn-glycero-3-phosphoglycerol (n-C18:0) [cytosol]

17. 2-Acyl-sn-glycero-3-phosphoglycerol (n-C18:1) transporter via facilitated diffusion (periplasm) (2AGPG181tipp)
   2-Acyl-sn-glycero-3-phosphoglycerol (n-C18:1) [periplasm] → 2-Acyl-sn-glycero-3-phosphoglycerol (n-C18:1) [cytosol]

18. 3OXOADPt LPAREN pp RPAREN (3OXOADPt_pp)
   H+ [periplasm] + 3-Oxoadipate [periplasm] ⇌ H+ [cytosol] + 3-Oxoadipate [cytosol]

19. 4-hydroxy-L-threonine transport (4HTHRtrpp)
   H+ [periplasm] + 4-Hydroxy-L-threonine [periplasm] ⇌ 4-Hydroxy-L-threonine [cytosol] + H+ [cytosol]

20. N-Acetyl-D-glucosamine transport via PEP:Pyr PTS  (periplasm) (ACGAptspp)
   Phosphoenolpyruvate [cytosol] + N-Acetyl-D-glucosamine [periplasm] → N-Acetyl-D-glucosamine 6-phosphate [cytosol] + Pyruvate [cytosol]
   Genes: WP_011772499.1 and WP_011772500.1 and WP_011772760.1

21. Adenine transport via proton symport (reversible) (periplasm) (ADEt2rpp)
   Adenine [periplasm] + H+ [periplasm] ⇌ Adenine [cytosol] + H+ [cytosol]
   Genes: WP_088895108.1

22. Aminoimidazole riboside facilitated transport periplasm (AIRStpp)
   Aminoimidazole-riboside [periplasm] ⇌ Aminoimidazole-riboside [cytosol]

23. D-alanyl-D-alanine (DalaDala) transport via ABC system (periplasm) (ALAALAabcpp)
   ATP [cytosol] + H2O [cytosol] + D-Alanyl-D-alanine [periplasm] → ADP [cytosol] + D-Alanyl-D-alanine [cytosol] + H+ [cytosol] + Phosphate [cytosol]

24. Chitobiose transport via PEP:Pyr PTS (periplasm) (CHTBSptspp)
   Phosphoenolpyruvate [cytosol] + N,N'-diacetylchitobiose [periplasm] → Diacetylchitobiose-6-phosphate [cytosol] + Pyruvate [cytosol]
   Genes: WP_011772500.1

25. D-alanine transport in via proton symport (periplasm) (DALAt2pp)
   D-Alanine [periplasm] + H+ [periplasm] → D-Alanine [cytosol] + H+ [cytosol]

26. Sn-glycerol-3-phosphocholine transport via ABC system (periplasm) (G3PCabcpp)
   ATP [cytosol] + H2O [cytosol] + Sn-Glycero-3-phosphocholine [periplasm] → ADP [cytosol] + Sn-Glycero-3-phosphocholine [cytosol] + H+ [cytosol] + Phosphate [cytosol]

27. Sn-glycerol-3-phosphoethanolamine transport via ABC system (periplasm) (G3PEabcpp)
   ATP [cytosol] + H2O [cytosol] + Sn-Glycero-3-phosphoethanolamine [periplasm] → ADP [cytosol] + Sn-Glycero-3-phosphoethanolamine [cytosol] + H+ [cytosol] + Phosphate [cytosol]

28. Sn-glycerol-3-phosphoglycerol transport via ABC system (periplasm) (G3PGabcpp)
   ATP [cytosol] + H2O [cytosol] + Glycerophosphoglycerol [periplasm] → ADP [cytosol] + Glycerophosphoglycerol [cytosol] + H+ [cytosol] + Phosphate [cytosol]

29. Sn-glycerol-3-phosphoethanolamine transport via ABC system (periplasm) (G3PIabcpp)
   ATP [cytosol] + H2O [cytosol] + Sn-Glycero-3-phospho-1-inositol [periplasm] → ADP [cytosol] + Sn-Glycero-3-phospho-1-inositol [cytosol] + H+ [cytosol] + Phosphate [cytosol]

30. Sn-glycerol-3-phosphoserine transport via ABC system (periplasm) (G3PSabcpp)
   ATP [cytosol] + H2O [cytosol] + Glycerophosphoserine [periplasm] → ADP [cytosol] + Glycerophosphoserine [cytosol] + H+ [cytosol] + Phosphate [cytosol]

31. D-glucose transport via PEP:Pyr PTS (periplasm) (GLCptspp)
   Phosphoenolpyruvate [cytosol] + D-Glucose [periplasm] → D-Glucose 6-phosphate [cytosol] + Pyruvate [cytosol]
   Genes: WP_011772499.1 and WP_011772501.1

32. Glycerol-3-phosphate : phosphate antiporter (periplasm) (GLYC3Pt6pp)
   Phosphate [cytosol] + Glycerol 3-phosphate [periplasm] → Glycerol 3-phosphate [cytosol] + Phosphate [periplasm]
   Genes: WP_011772197.1

33. Glycerol transport via channel (periplasm) (GLYCtpp)
   Glycerol [cytosol] ⇌ Glycerol [periplasm]
   Genes: none (spontaneous)

34. H2O transport via diffusion (periplasm) (H2Otpp)
   H2O [periplasm] ⇌ H2O [cytosol]
   Genes: none (spontaneous)

35. Phosphatidate transport via ABC system (n-C12:0, periplasm) (PA120abcpp)
   ATP [cytosol] + H2O [cytosol] + 1,2-didodecanoyl-sn-glycerol 3-phosphate [cytosol] → ADP [cytosol] + H+ [cytosol] + Phosphate [cytosol] + 1,2-didodecanoyl-sn-glycerol 3-phosphate [periplasm]
   Genes: WP_011772772.1

36. Phosphatidate transport via ABC system (n-C14:0, periplasm) (PA140abcpp)
   ATP [cytosol] + H2O [cytosol] + 1,2-ditetradecanoyl-sn-glycerol 3-phosphate [cytosol] → ADP [cytosol] + H+ [cytosol] + Phosphate [cytosol] + 1,2-ditetradecanoyl-sn-glycerol 3-phosphate [periplasm]
   Genes: WP_011772772.1

37. Phosphatidate transport via ABC system (n-C16:0, periplasm) (PA160abcpp)
   ATP [cytosol] + H2O [cytosol] + 1,2-dihexadecanoyl-sn-glycerol 3-phosphate [cytosol] → ADP [cytosol] + H+ [cytosol] + Phosphate [cytosol] + 1,2-dihexadecanoyl-sn-glycerol 3-phosphate [periplasm]
   Genes: WP_011772772.1

38. Phosphatidate transport via ABC system (n-C18:0, periplasm) (PA180abcpp)
   ATP [cytosol] + H2O [cytosol] + 1,2-dioctadecanoyl-sn-glycerol 3-phosphate [cytosol] → ADP [cytosol] + H+ [cytosol] + Phosphate [cytosol] + 1,2-dioctadecanoyl-sn-glycerol 3-phosphate [periplasm]
   Genes: WP_011772772.1

39. Phosphatidate transport via ABC system (n-C18:1, periplasm) (PA181abcpp)
   ATP [cytosol] + H2O [cytosol] + 1,2-dioctadec-11-enoyl-sn-glycerol 3-phosphate [cytosol] → ADP [cytosol] + H+ [cytosol] + Phosphate [cytosol] + 1,2-dioctadec-11-enoyl-sn-glycerol 3-phosphate [periplasm]
   Genes: WP_011772772.1

40. Phosphatidylethanolamine transport via ABC system (n-C12:0, periplasm) (PE120abcpp)
   ATP [cytosol] + H2O [cytosol] + Phosphatidylethanolamine (didodecanoyl, n-C12:0) [cytosol] → ADP [cytosol] + H+ [cytosol] + Phosphate [cytosol] + Phosphatidylethanolamine (didodecanoyl, n-C12:0) [periplasm]
   Genes: WP_011772772.1

41. Phosphatidylethanolamine transport via ABC system (n-C14:0, periplasm) (PE140abcpp)
   ATP [cytosol] + H2O [cytosol] + Phosphatidylethanolamine (ditetradecanoyl, n-C14:0) [cytosol] → ADP [cytosol] + H+ [cytosol] + Phosphate [cytosol] + Phosphatidylethanolamine (ditetradecanoyl, n-C14:0) [periplasm]
   Genes: WP_011772772.1

42. Phosphatidylethanolamine transport via ABC system (n-C14:1, periplasm) (PE141abcpp)
   ATP [cytosol] + H2O [cytosol] + Phosphatidylethanolamine (ditetradec-7-enoyl, n-C14:1) [cytosol] → ADP [cytosol] + H+ [cytosol] + Phosphate [cytosol] + Phosphatidylethanolamine (ditetradec-7-enoyl, n-C14:1) [periplasm]
   Genes: WP_011772772.1

43. Phosphatidylethanolamine transport via ABC system (n-C16:0, periplasm) (PE160abcpp)
   ATP [cytosol] + H2O [cytosol] + Phosphatidylethanolamine (dihexadecanoyl, n-C16:0) [cytosol] → ADP [cytosol] + H+ [cytosol] + Phosphate [cytosol] + Phosphatidylethanolamine (dihexadecanoyl, n-C16:0) [periplasm]
   Genes: WP_011772772.1

44. Phosphatidylethanolamine transport via ABC system (n-C16:1, periplasm) (PE161abcpp)
   ATP [cytosol] + H2O [cytosol] + Phosphatidylethanolamine (dihexadec-9enoyl, n-C16:1) [cytosol] → ADP [cytosol] + H+ [cytosol] + Phosphate [cytosol] + Phosphatidylethanolamine (dihexadec-9enoyl, n-C16:1) [periplasm]
   Genes: WP_011772772.1

45. Phosphatidylethanolamine transport via ABC system (n-C18:0, periplasm) (PE180abcpp)
   ATP [cytosol] + H2O [cytosol] + Phosphatidylethanolamine (dioctadecanoyl, n-C18:0) [cytosol] → ADP [cytosol] + H+ [cytosol] + Phosphate [cytosol] + Phosphatidylethanolamine (dioctadecanoyl, n-C18:0) [periplasm]
   Genes: WP_011772772.1

46. Phosphatidylglycerol transport via ABC system (n-C12:0, periplasm) (PG120abcpp)
   ATP [cytosol] + H2O [cytosol] + Phosphatidylglycerol (didodecanoyl, n-C12:0) [cytosol] → ADP [cytosol] + H+ [cytosol] + Phosphate [cytosol] + Phosphatidylglycerol (didodecanoyl, n-C12:0) [periplasm]
   Genes: WP_011772772.1

47. Phosphatidylglycerol transport via ABC system (n-C14:0, periplasm) (PG140abcpp)
   ATP [cytosol] + H2O [cytosol] + Phosphatidylglycerol (ditetradecanoyl, n-C14:0) [cytosol] → ADP [cytosol] + H+ [cytosol] + Phosphate [cytosol] + Phosphatidylglycerol (ditetradecanoyl, n-C14:0) [periplasm]
   Genes: WP_011772772.1

48. Phosphatidylglycerol transport via ABC system (n-C16:0, periplasm) (PG160abcpp)
   ATP [cytosol] + H2O [cytosol] + Phosphatidylglycerol (dihexadecanoyl, n-C16:0) [cytosol] → ADP [cytosol] + H+ [cytosol] + Phosphate [cytosol] + Phosphatidylglycerol (dihexadecanoyl, n-C16:0) [periplasm]
   Genes: WP_011772772.1

49. Phosphatidylglycerol transport via ABC system (n-C16:1, periplasm) (PG161abcpp)
   ATP [cytosol] + H2O [cytosol] + Phosphatidylglycerol (dihexadec-9-enoyl, n-C16:1) [cytosol] → ADP [cytosol] + H+ [cytosol] + Phosphate [cytosol] + Phosphatidylglycerol (dihexadec-9-enoyl, n-C16:1) [periplasm]
   Genes: WP_011772772.1

50. Phosphatidylglycerol transport via ABC system (n-C18:0, periplasm) (PG180abcpp)
   ATP [cytosol] + H2O [cytosol] + Phosphatidylglycerol (dioctadecanoyl, n-C18:0) [cytosol] → ADP [cytosol] + H+ [cytosol] + Phosphate [cytosol] + Phosphatidylglycerol (dioctadecanoyl, n-C18:0) [periplasm]
   Genes: WP_011772772.1

51. Phosphatidylglycerol transport via ABC system (n-C18:1, periplasm) (PG181abcpp)
   ATP [cytosol] + H2O [cytosol] + Phosphatidylglycerol (dioctadec-11-enoyl, n-C18:1) [cytosol] → ADP [cytosol] + H+ [cytosol] + Phosphate [cytosol] + Phosphatidylglycerol (dioctadec-11-enoyl, n-C18:1) [periplasm]
   Genes: WP_011772772.1

52. Pantothenate sodium symporter (periplasm) (PNTOt4pp)
   Sodium [periplasm] + (R)-Pantothenate [periplasm] → Sodium [cytosol] + (R)-Pantothenate [cytosol]
   Genes: WP_011772748.1

53. L-Prolinylglycine (Pro-Gly) transport via ABC system (periplasm) (PROGLYabcpp)
   ATP [cytosol] + H2O [cytosol] + L-Prolinylglycine [periplasm] → ADP [cytosol] + H+ [cytosol] + Phosphate [cytosol] + L-Prolinylglycine [cytosol]

54. L-serine reversible transport via proton symport (periplasm) (SERt2rpp)
   H+ [periplasm] + L-Serine [periplasm] ⇌ H+ [cytosol] + L-Serine [cytosol]

Genes: WP_011772499.1, WP_011772500.1, WP_011772760.1, WP_088895108.1, WP_011772501.1, WP_011772197.1, WP_011772772.1, WP_011772748.1